# Mfsd12
Organism: Rattus norvegicus (translated from human by orthology)
Evidence: text mining, prediction, high-throughput screens or automatic expansion of pathway diagrams; not curated as such by hand
Identifier: F1M4E3

Text-mined or predicted regulation:
1. Transcription factors without a cited paper, each regulates transcription of Mfsd12: A0A8I5ZMQ8, Egr1, Ets1, Gata2, Hnf4a, Mitf, Tal1, Tfap2c [PAZAR, DoRothEA confidence D]; A0A8I6ASJ8, A6HRJ3, Maf, Mxi1, Mynn, Neurod1, Rara, Zkscan1 [ReMap, DoRothEA confidence D]; E2f4 [ARACNe-GTEx, PAZAR, ReMap, DoRothEA confidence B]; Fos [HOCOMOCO, PAZAR, DoRothEA confidence C]; Maz [ARACNe-GTEx, ReMap, DoRothEA confidence C]